N(7)-methylguanine-tRNA biosynthesis in Emiliania huxleyi CCMP1516

Class: tRNA modification. Proteins placed by automatic annotation (unreviewed entries).

Member: tRNA (guanine(46)-N(7))-methyltransferase (EC 2.1.1.33). Genes: EMIHUDRAFT_104343 (A0A0D3ILC0)
  guanosine(46) in tRNA + S-adenosyl-L-methionine = N(7)-methylguanosine(46) in tRNA + S-adenosyl-L-homocysteine [RHEA:42708]
